Organism: Aquilegia oxysepala
Source: MapMan bin assignment (PLAZA 5.0)

Subgroup 1 (34):
Aqoxy6G02330, Aqoxy5G02004, Aqoxy1G04290, Aqoxy4G02789, Aqoxy7G02713, Aqoxy7G00219, Aqoxy4G00537, Aqoxy3G00579, Aqoxy6G01182, Aqoxy4G02826, Aqoxy1G00075, Aqoxy4G02404, Aqoxy6G02160, Aqoxy6G03039, Aqoxy3G03784, Aqoxy3G04023, Aqoxy6G02126, Aqoxy5G02071, Aqoxy1G00009, Aqoxy2G03360, Aqoxy5G01225, Aqoxy5G01463, Aqoxy2G04127, Aqoxy5G00366, Aqoxy2G00695,
Aqoxy4G02716, Aqoxy1G02211, Aqoxy6G02482, Aqoxy5G02880, Aqoxy5G01683, Aqoxy5G02127, Aqoxy2G02770, Aqoxy7G02115, Aqoxy3G02160

Subgroup 2 (14):
Aqoxy1G02025, Aqoxy1G02026, Aqoxy1G02028, Aqoxy1G02029, Aqoxy1G02030, Aqoxy1G02032, Aqoxy1G03791, Aqoxy1G04039, Aqoxy2G00857, Aqoxy4G00302, Aqoxy4G02525, Aqoxy4G02526, Aqoxy6G00246, Aqoxy6G02454

Subgroup 3 (2):
Aqoxy2G02426, Aqoxy7G02115

TGA activity (9):
Aqoxy5G00987, Aqoxy1G00175, Aqoxy2G00307, Aqoxy2G01206, Aqoxy3G03936, Aqoxy2G00400, Aqoxy1G00394, Aqoxy4G02785, Aqoxy6G00510

MapMan bin: RNA biosynthesis > transcriptional regulation > bZIP  transcription factor superfamily
Identifier: 15.5.4
Parent bin: RNA biosynthesis > transcriptional regulation
Child terms with annotated genes: RNA biosynthesis > transcriptional regulation > bZIP  transcription factor superfamily > transcription factor (bZIP) (34); RNA biosynthesis > transcriptional regulation > bZIP  transcription factor superfamily > transcription factor (DOG) (14); RNA biosynthesis > transcriptional regulation > bZIP  transcription factor superfamily > transcription factor (HY5) (2); RNA biosynthesis > transcriptional regulation > bZIP  transcription factor superfamily > TGA transcription factor activity (9)
